# Secondary metabolism > terpenoids > carotenoid biosynthesis > carotenes > zeta-carotene isomerase (Z-ISO)

Organism: Helianthus annuus
Source: MapMan bin assignment (PLAZA 5.0)

Genes assigned to this bin (1):
- HanXRQChr10g0293961

Identifier: 9.1.6.1.3
Parent bin: Secondary metabolism > terpenoids > carotenoid biosynthesis > carotenes
